Citric acid cycle in Paenibacillus rubinfantis DSM 101191
Subsystem of AGORA2 Paenibacillus rubinfantis DSM 101191, a genome-scale metabolic model of Paenibacillus rubinfantis DSM 101191, version 2.01. It holds 15 reactions and 13 genes.
Reactions are grouped by the subsystem they have in other AGORA2 strains.

1. aconitase (half-reaction A, Citrate hydro-lyase), EC 4.2.1.3
   Citrate <=> cis-Aconitate + H2O  (cytoplasm)
   Genes: BN3277_RS11235

2. aconitase (half-reaction B, Isocitrate hydro-lyase), EC 4.2.1.3
   cis-Aconitate + H2O <=> Isocitrate  (cytoplasm)
   Genes: BN3277_RS11235

3. Oxaloacetate synthase, reversible, EC 2.3.3.1, 2.3.3.3, 4.1.3.7
   Citrate + CoA + H+ <=> Acetyl-CoA + H2O + Oxaloacetate  (cytoplasm)
   Genes: BN3277_RS20960

4. (S)-Malate:FAD oxidoreductase, EC 1.1.5.4
   FAD + L-malate <=> FADH2 + Oxaloacetate  (cytoplasm)
   Genes: BN3277_RS05920

5. succinate dehyrdogenase, EC 1.3.99.1
   FADH2 + Ubiquinone-8 <=> FAD + Ubiquinol-8  (cytoplasm)
   Genes: (BN3277_RS01485 and BN3277_RS01490) or BN3277_RS04375

6. fumarate reductase, EC 1.3.99.1
   Fumarate + Menaquinol 8 => Menaquinone 8 + Succinate  (cytoplasm)
   Genes: BN3277_RS01490 or (BN3277_RS01490 and BN3277_RS01485) or BN3277_RS04375

7. Malate dehydrogenase (menaquinone 8 as acceptor), EC 1.1.5.4
   L-malate + Menaquinone 8 => Menaquinol 8 + Oxaloacetate  (cytoplasm)
   Genes: BN3277_RS05920

8. succinate dehydrogenase, EC 1.3.5.2
   FAD + Succinate <=> FADH2 + Fumarate  (cytoplasm)
   Genes: BN3277_RS01485 and BN3277_RS01490 and BN3277_RS04375

9. fumarate reductase, EC 1.3.99.1
   2-Demethylmenaquinol 8 + Fumarate => 2-Demethylmenaquinone 8 + Succinate  (cytoplasm)
   Genes: BN3277_RS01490 or (BN3277_RS01485 and BN3277_RS01490) or BN3277_RS04375

10. succinate dehydrogenase (irreversible), EC 1.3.5.2
   Ubiquinone-8 + Succinate => Fumarate + Ubiquinol-8  (cytoplasm)
   Genes: BN3277_RS01490 or (BN3277_RS01490 and BN3277_RS01485) or BN3277_RS04375 or BN3277_RS04365 or BN3277_RS04370

11. fumarate reductase, EC 1.3.99.1
   Fumarate + Ubiquinol-8 => Ubiquinone-8 + Succinate  (cytoplasm)

12. succinyl-CoA synthetase (ADP-forming), EC 6.2.1.5
   ATP + CoA + Succinate <=> ADP + phosphate + Succinyl-CoA  (cytoplasm)
   Genes: BN3277_RS18820 and BN3277_RS18815

13. 2-oxoglutarate synthase (rev), EC 1.2.7.3
   CO2 + Reduced ferredoxin + Succinyl-CoA <=> 2-Oxoglutarate + CoA + Oxidized ferredoxin + H+  (cytoplasm)
   Genes: BN3277_RS18350 or BN3277_RS18345 or BN3277_RS18350

14. Fumarase, EC 4.2.1.2
   Fumarate + H2O <=> L-malate  (cytoplasm)
   Genes: BN3277_RS20915

15. Malate dehydrogenase (ubiquinone 8 as acceptor), EC 1.1.5.4
   L-malate + Ubiquinone-8 => Oxaloacetate + Ubiquinol-8  (cytoplasm)
   Genes: BN3277_RS05920